Organism: Xenorhabdus poinarii G6. Proteins placed by automatic annotation (unreviewed entries).

Sub-pathway: glycolate from 2-phosphoglycolate
Step 1 of 1: phosphoglycolate phosphatase (EC 3.1.3.18). Genes: XPG1_0043 (A0A068QXL3)
  2-phosphoglycolate + H2O = glycolate + phosphate [RHEA:14369]

Pathway: glycolate biosynthesis (organic acid metabolism) in Xenorhabdus poinarii G6.
